# Arginine and proline metabolism - Stomoxys calcitrans (stable fly)
KEGG pathway scac00330
Organism: Stomoxys calcitrans (stable fly) (Eukaryotes > Animals > Insects > Diptera)
Genes are placed on KEGG's reference pathway by orthology. The organism may not use every step.
Only part of this genome's gene assignments is listed here.
Class: Metabolism > Amino acid metabolism

Polyamine biosynthesis, arginine => ornithine => putrescine (module M00134, complete in this genome):
Step 1: L-Arginine => L-Ornithine. L-Arginine + H2O <=> L-Ornithine + Urea (R00551, EC 3.5.3.1). Catalysed by arginase: arg (106085008).
Step 2: L-Ornithine => Putrescine. L-Ornithine <=> Putrescine + CO2 (R00670, EC 4.1.1.17). Catalysed by ornithine decarboxylase: 106087079, 106087080.

Proline biosynthesis, glutamate => proline (module M00015, complete in this genome):
Step 1: L-Glutamate => L-Glutamyl 5-phosphate. ATP + L-Glutamate <=> ADP + L-Glutamyl 5-phosphate (R00239, EC 2.7.2.11). Catalysed by delta-1-pyrroline-5-carboxylate synthetase: P5CS (106092402).
Step 2: L-Glutamyl 5-phosphate => L-Glutamate 5-semialdehyde. L-Glutamate 5-semialdehyde + Orthophosphate + NADP+ <=> L-Glutamyl 5-phosphate + NADPH + H+ (R03313, EC 1.2.1.41). Catalysed by delta-1-pyrroline-5-carboxylate synthetase: P5CS.
Step 3: L-Glutamate 5-semialdehyde <=> (S)-1-Pyrroline-5-carboxylate. L-Glutamate 5-semialdehyde <=> (S)-1-Pyrroline-5-carboxylate + H2O (R03314). Non-enzymatic.
Step 4: (S)-1-Pyrroline-5-carboxylate <=> L-Proline. Reaction R01251.

Proline degradation, proline => glutamate (module M00970, complete in this genome):
Step 1: L-Proline => (S)-1-Pyrroline-5-carboxylate. L-Proline + Quinone <=> (S)-1-Pyrroline-5-carboxylate + Hydroquinone (R01253, EC 1.5.5.2). Catalysed by proline dehydrogenase: slgA (106087655).
Step 2: (S)-1-Pyrroline-5-carboxylate <=> L-Glutamate 5-semialdehyde. L-Glutamate 5-semialdehyde <=> (S)-1-Pyrroline-5-carboxylate + H2O (R03314). Non-enzymatic.
Step 3: L-Glutamate 5-semialdehyde => L-Glutamate. L-Glutamate 5-semialdehyde + NADP+ + H2O <=> L-Glutamate + NADPH + H+ (R13148, EC 1.2.1.88). Catalysed by 1-pyrroline-5-carboxylate dehydrogenase: 106081886, P5CDh2 (106089187), P5CDh1 (106089903).

Polyamine biosynthesis, arginine => agmatine => putrescine => spermidine (module M00133, partly present):
Step 1: L-Arginine => Agmatine. Reaction R00566.
Step 2: Agmatine => Putrescine. Reaction R01157.
Step 3: New starting compound: S-Adenosyl-L-methionine => S-Adenosylmethioninamine. S-Adenosyl-L-methionine + H+ <=> S-Adenosylmethioninamine + CO2 (R00178, EC 4.1.1.50). Catalysed by S-adenosylmethionine decarboxylase: SamDC (106082903).
Step 4: S-Adenosylmethioninamine + Putrescine => Spermidine. S-Adenosylmethioninamine + Putrescine <=> 5'-Methylthioadenosine + Spermidine (R01920, EC 2.5.1.16). Catalysed by spermidine synthase: SpdS (106093402).

GABA biosynthesis, eukaryotes, putrescine => GABA (module M00135, partly present):
Step 1: Putrescine => N-Acetylputrescine. Reaction R01156.
Step 2: N-Acetylputrescine => N4-Acetylaminobutanal. N-Acetylputrescine + H2O + Oxygen <=> N4-Acetylaminobutanal + Ammonia + Hydrogen peroxide (R04025, EC 1.4.3.4). Catalysed by monoamine oxidase: shps (106080622).
Step 3: N4-Acetylaminobutanal => 4-Acetamidobutanoate. N4-Acetylaminobutanal + NAD+ + H2O <=> 4-Acetamidobutanoate + NADH + H+ (R05050, EC 1.2.1.3). Catalysed by aldehyde dehydrogenase family 7 member A1: Aldh7A1 (106092395).
Step 4: 4-Acetamidobutanoate => 4-Aminobutanoate. Reaction R01987.

Further reactions:
  L-Ornithine <=> L-Glutamate 5-semialdehyde. L-Ornithine + 2-Oxoglutarate <=> L-Glutamate 5-semialdehyde + L-Glutamate (R00667, EC 2.6.1.13). Catalysed by ornithine--oxo-acid transaminase: Oat (106087074).
  L-Arginine => L-Arginine phosphate. ATP + L-Arginine <=> ADP + L-Arginine phosphate (R00554, EC 2.7.3.3). Catalysed by arginine kinase: 106081892.
  L-Arginine => N(omega)-Hydroxyarginine. L-Arginine + Oxygen + NADPH + H+ <=> N(omega)-Hydroxyarginine + NADP+ + H2O (R00558, EC 1.14.13.39). Catalysed by nitric-oxide synthase, brain: Nos (106083069).
  N(omega)-Hydroxyarginine => Nitric oxide. NADPH + 2 N(omega)-Hydroxyarginine + 2 Oxygen + H+ <=> NADP+ + 2 Nitric oxide + 2 L-Citrulline + 2 H2O (R00111, EC 1.14.13.39). Catalysed by nitric-oxide synthase, brain: Nos.
  4-Aminobutanoate => Homocarnosine. Homocarnosine + H2O <=> 4-Aminobutanoate + L-Histidine (R01992, EC 3.4.13.18). Catalysed by cytosolic nonspecific dipeptidase: Cndp2 (106088768).
  4-Aminobutyraldehyde => 4-Aminobutanoate. 4-Aminobutyraldehyde + NADP+ + H2O <=> 4-Aminobutanoate + NADPH + H+ (R01986, EC 1.2.1.3). Catalysed by aldehyde dehydrogenase family 7 member A1: Aldh7A1.
  4-Aminobutyraldehyde => 4-Aminobutanoate. 4-Aminobutyraldehyde + NAD+ + H2O <=> 4-Aminobutanoate + NADH + H+ (R02549, EC 1.2.1.3). Catalysed by aldehyde dehydrogenase family 7 member A1: Aldh7A1.
  S-Adenosylmethioninamine + Spermidine => Spermine. S-Adenosylmethioninamine + Spermidine <=> 5'-Methylthioadenosine + Spermine (R02869, EC 2.5.1.22). Catalysed by spermine synthase: Sms (106093541).
  L-Glutamate 5-semialdehyde => L-Glutamate. L-Glutamate 5-semialdehyde + NAD+ + H2O <=> L-Glutamate + NADH + H+ (R00245, EC 1.2.1.88). Catalysed by 1-pyrroline-5-carboxylate dehydrogenase: 106081886, P5CDh2, P5CDh1.
  (S)-1-Pyrroline-5-carboxylate => L-Glutamate. (S)-1-Pyrroline-5-carboxylate + NAD+ + 2 H2O <=> L-Glutamate + NADH + H+ (R00707, EC 1.2.1.88). Catalysed by 1-pyrroline-5-carboxylate dehydrogenase: 106081886, P5CDh2, P5CDh1.
  L-4-Hydroxyglutamate semialdehyde => L-erythro-4-Hydroxyglutamate. L-erythro-4-Hydroxyglutamate + NADH + H+ <=> L-4-Hydroxyglutamate semialdehyde + NAD+ + H2O (R05051, EC 1.2.1.88). Catalysed by 1-pyrroline-5-carboxylate dehydrogenase: 106081886, P5CDh2, P5CDh1.
  L-erythro-4-Hydroxyglutamate => (4R)-4-Hydroxy-2-oxoglutarate. L-erythro-4-Hydroxyglutamate + 2-Oxoglutarate <=> (4R)-4-Hydroxy-2-oxoglutarate + L-Glutamate (R05052, EC 2.6.1.1). Catalysed by aspartate aminotransferase, cytoplasmic: Got1 (106092412); aspartate aminotransferase, mitochondrial: Got2 (106084056).
  L-1-Pyrroline-3-hydroxy-5-carboxylate => L-erythro-4-Hydroxyglutamate. L-1-Pyrroline-3-hydroxy-5-carboxylate + NAD+ + 2 H2O <=> L-erythro-4-Hydroxyglutamate + NADH + H+ (R04444, EC 1.2.1.88). Catalysed by 1-pyrroline-5-carboxylate dehydrogenase: 106081886, P5CDh2, P5CDh1.
  L-1-Pyrroline-3-hydroxy-5-carboxylate => L-erythro-4-Hydroxyglutamate. L-1-Pyrroline-3-hydroxy-5-carboxylate + NADP+ + 2 H2O <=> L-erythro-4-Hydroxyglutamate + NADPH + H+ (R04445, EC 1.2.1.88). Catalysed by 1-pyrroline-5-carboxylate dehydrogenase: 106081886, P5CDh2, P5CDh1.
  D-Proline => 1-Pyrroline-2-carboxylate. D-Proline + Oxygen <=> 1-Pyrroline-2-carboxylate + Hydrogen peroxide (R02894, EC 1.4.3.3). Catalysed by D-amino-acid oxidase: Daao2 (106095146).
  Peptide => L-Proline. Peptide + H2O <=> L-Proline + Peptide (R00135, EC 3.4.11.5). Catalysed by cytosol aminopeptidase: 106088772.

Modules complete in this genome:
  Polyamine biosynthesis, arginine => ornithine => putrescine (M00134)
  Proline biosynthesis, glutamate => proline (M00015)
  Proline degradation, proline => glutamate (M00970)
  Proline metabolism (M00972)
